S-methyl-5'-thioadenosine degradation II

Organism: Ruegeria pomeroyi DSS-3
Source: RPOM246200Cyc 24.0 (computationally predicted pathway/genome database)

Reactions in order:
1. S-methyl-5'-thioadenosine + phosphate => adenine + S-methyl-5-thio-α-D-ribose 1-phosphate (EC 2.4.2.28; 5-METHYLTHIOADENOSINE-PHOSPHORYLASE-RXN)
   enzyme: S-methyl-5'-thioadenosine phosphorylase, encoded by SPO_RS15505

Genes (1): SPO_RS15505

Identifier: PWY-6756
Synonyms: methylthioadenosine degradation II
Pathway class: S-methyl-5'-thioadenosine Degradation
Evidence: computational
